Organism: Mus musculus (translated from human by orthology)
Evidence: text mining, prediction, high-throughput screens or automatic expansion of pathway diagrams; not curated as such by hand

Text-mined or predicted regulation:
1. Transcription factors without a cited paper, each regulates transcription of [this gene product]: Cebpa, Ctcf, E2f1, Egr1, Ets1, Fos, Foxa1, Foxp1, Gata3, Hnf4a, Runx1, Stat1, Tfap2c, Tp53, Vdr [PAZAR, DoRothEA confidence D]; Fli1 [ReMap, DoRothEA confidence D]

Target: Armc2
Identifier: Q3URY6
Protein name: Armadillo repeat-containing protein 2